A KEGG organism pathway
Organism: Nocardioides dongxiaopingii (Prokaryotes > Bacteria > Actinomycetota > Nocardioides)
The steps and any description are KEGG's general ones. This genome's genes are matched to them by orthology.

[Genes]
nth (FE634_01920): endonuclease III [K10773; EC 3.2.2.-, 4.2.99.18]
FE634_17730: uracil-DNA glycosylase [K03648; EC 3.2.2.27]
FE634_03385: A/G-specific adenine glycosylase [K03575; EC 3.2.2.31]
FE634_11720: DNA-3-methyladenine glycosylase [K03652; EC 3.2.2.21]
FE634_00390: Fpg/Nei family DNA glycosylase [K10563; EC 3.2.2.23, 4.2.99.18]
FE634_11340: formamidopyrimidine-DNA glycosylase [K10563; EC 3.2.2.23, 4.2.99.18]
mutM (FE634_14840): bifunctional DNA-formamidopyrimidine glycosylase/DNA-(apurinic or apyrimidinic site) lyase [K10563; EC 3.2.2.23, 4.2.99.18]
FE634_04785: Fpg/Nei family DNA glycosylase [K05522; EC 3.2.2.-, 4.2.99.18]
FE634_05225: Fpg/Nei family DNA glycosylase [K05522; EC 3.2.2.-, 4.2.99.18]
FE634_12840: Fpg/Nei family DNA glycosylase [K05522; EC 3.2.2.-, 4.2.99.18]
FE634_18895: Fpg/Nei family DNA glycosylase [K05522; EC 3.2.2.-, 4.2.99.18]
FE634_14960: DNA-3-methyladenine glycosylase 2 family protein [K13529; EC 3.2.2.21]
FE634_17025: DNA-3-methyladenine glycosylase I [K01246; EC 3.2.2.20]
FE634_15775: mismatch-specific DNA-glycosylase [K03649; EC 3.2.2.28]
FE634_15890: mismatch-specific DNA-glycosylase [K03649; EC 3.2.2.28]
FE634_05735: uracil-DNA glycosylase [K21929; EC 3.2.2.27]
xth (FE634_03975): exodeoxyribonuclease III [K01142; EC 3.1.11.2]
FE634_13735: deoxyribonuclease IV [K01151; EC 3.1.21.2]
FE634_21115: deoxyribonuclease IV [K01151; EC 3.1.21.2]
polA (FE634_08700): DNA polymerase I [K02335; EC 2.7.7.7]
ligA (FE634_05545): NAD-dependent DNA ligase LigA [K01972; EC 6.5.1.2]

The pathway described above: Base excision repair - Nocardioides dongxiaopingii
KEGG pathway noo03410
Class: Genetic Information Processing > Replication and repair
